Organism: Rattus norvegicus (translated from human by orthology)
Evidence: text mining, prediction, high-throughput screens or automatic expansion of pathway diagrams; not curated as such by hand

Text-mined or predicted regulation:
- A0A0G2K2H2 acts on [this gene product] [Sparser; PMID 23762064]
- Jun (Transcription factor Jun) acts on [this gene product] [Sparser; PMID 23762064]
- A6HI87 induces transcription of [this gene product] [ExTRI; PMID 16326862, 20818429]
- Nrg1 induces transcription of [this gene product] [ExTRI; PMID 23365119]
- Sfpq induces transcription of [this gene product] [ExTRI; PMID 23644382]
- Tfap2a induces transcription of [this gene product] [ExTRI; PMID 23343772]
- Tp63 (Tumor protein 63) induces transcription of [this gene product] [ExTRI, ReMap, DoRothEA confidence D; PMID 23343772]
- Transcription factors without a cited paper, each regulates transcription of [this gene product]: A0A8I5ZMQ8, A6KC47, Ets1, Foxa1, Foxp1, Mitf, Spi1, Tfap2c [PAZAR, DoRothEA confidence D]; Bcl11a, Bcl6, Foxp2, Kdm5b, Klf1, Nr2f1, Pax5, Setdb1, Thap1, Zfx [ReMap, DoRothEA confidence D]; Egr1 [PAZAR, ReMap, DoRothEA confidence B]; Tcf3 [ARACNe-GTEx, ReMap, DoRothEA confidence C]

Target: Ctbp1
Identifier: A0A0H2UI20